NF-kappa B signaling pathway - Ictidomys tridecemlineatus (thirteen-lined ground squirrel)
KEGG pathway iti04064
Organism: Ictidomys tridecemlineatus (thirteen-lined ground squirrel) (Eukaryotes > Animals > Mammals > Rodents)
Projected from a reference pathway through KEGG orthologs, so not all of it need apply to this organism.
Class: Environmental Information Processing > Signal transduction

Nuclear factor-kappa B (NF-kappa B) is the generic name of a family of transcription factors that function as dimers and regulate genes involved in immunity, inflammation and cell survival. There are several pathways leading to NF-kappa B-activation. The canonical pathway is induced by tumour necrosis factor-alpha (TNF-alpha), interleukin-1 (IL-1) or byproducts of bacterial and viral infections. This pathway relies on IKK- mediated IkappaB-alpha phosphorylation on Ser32 and 36, leading to its degradation, which allows the p50/p65 NF-kappa B dimer to enter the nucleus and activate gene transcription. Atypical pathways are IKK-independent and rely on phosphorylation of IkappaB-alpha on Tyr42 or on Ser residues in IkappaB-alpha PEST domain. The non-canonical pathway is triggered by particular members of the TNFR superfamily, such as lymphotoxin-beta (LT-beta) or BAFF. It involves NIK and IKK-alpha-mediated p100 phosphorylation and processing to p52, resulting in nuclear translocation of p52/RelB heterodimers.

[Interactions and regulation (reference wiring, genes placed by orthology)]
110598275 [TRBV]/120891809 [TRBV] binds Zap70.
Zap70 activates Lat by phosphorylation.
Lat activates Plcg1.
Prkcq activates Card10 group (Card10, Card11, Card14, 101972359 [CARD11]) by phosphorylation.
Il1b activates Il1r1.
Il1r1 activates the complex of Irak1/Irak4 + Myd88 + Traf6.
The complex of Irak1/Irak4 + Myd88 + Traf6 activates the complex of Tab1/Tab2/Tab3 + Map3k7.
Syk activates Btk by phosphorylation.
The complex of Btk + Blnk activates Plcg2.
Prkcb activates Card10 group by phosphorylation.
Tnf activates Tnfrsf1a.
Tnfrsf1a activates the complex of Traf2/Traf5 + Ripk1 + Tradd.
The complex of Traf2/Traf5 + Ripk1 + Tradd activates the complex of Tab1/Tab2/Tab3 + Map3k7.
Eda activates Edar.
Edar binds Edaradd.
Edaradd binds Traf6.
Traf6 activates the complex of Tab1/Tab2/Tab3 + Map3k7.
Eda activates Eda2r.
Eda2r binds the complex of Traf3 + Traf6.
The complex of Traf3 + Traf6 activates the complex of Tab1/Tab2/Tab3 + Map3k7.
Birc2/Birc3 ubiquitinates Ripk1.
Cyld inhibits Traf6.
Map3k7 activates Ikbkb by phosphorylation.
Ikbkb phosphorylates Nfkbia.
Nfkbia dissociates from the complex of Nfkb1 + Rela.
The complex of Nfkb1 + Rela induces expression of Birc2/Birc3, Xiap, Bcl2l1/101970798 [BCL2L1]/101973874 [BCL2L1], Bcl2, Gadd45b/Gadd45g/Gadd45a, Traf1/Traf2, Bcl2a1, Nfkb2, Cxcl8/120892254 [IL8], Il1b, Tnf, Tnfaip3, Nfkbia, Ptgs2/101968980 [PTGS2], 101968597 [CCL4], 101954372 [CXCL1_2_3]/101964412 [CXCL1_2_3] and Vcam1.
Nfkb1 induces expression of Cflar.
Cd14 activates Tlr4.
Tlr4 activates the complex of Tirap + Myd88 and the complex of Ticam2 + Ticam1.
The complex of Ticam2 + Ticam1 activates the complex of Ripk1 + Traf6.
The complex of Ripk1 + Traf6 activates the complex of Tab1/Tab2/Tab3 + Map3k7.
The complex of Tirap + Myd88 activates the complex of Irak1/Irak4 + Traf6.
The complex of Irak1/Irak4 + Traf6 activates the complex of Tab1/Tab2/Tab3 + Map3k7.
Trim25/101955511 [TRIM25] ubiquitinates Rigi.
Rigi activates Traf2/Traf6.
Traf2/Traf6 activates the complex of Tab1/Tab2/Tab3 + Map3k7.
Ppp1r13l inhibits Rela.
Cd40lg activates Cd40.
Cd40 binds Traf6 and the complex of Traf2 + Traf3.
The complex of Traf2 + Traf3 activates Map3k14.
Map3k14 activates Chuk by phosphorylation.
Chuk activates Nfkb2 by phosphorylation.
Birc2/Birc3 ubiquitinates Traf3.
Csnk2a2/Csnk2a1/Csnk2b phosphorylates Nfkbia.
Nfkbia dissociates from the complex of Nfkb1 + Rela.
The complex of Nfkb1 + Rela induces expression of Bcl2l1/101970798 [BCL2L1]/101973874 [BCL2L1] and Bcl2a1.
Nfkbia dissociates from the complex of Nfkb1 + Rela.
The complex of Nfkb1 + Rela induces expression of Plau and Bcl2l1/101970798 [BCL2L1]/101973874 [BCL2L1].
Tnfsf11 activates Tnfrsf11a.
Tnfrsf11a binds the complex of Traf6 + Traf2.
The complex of Traf6 + Traf2 activates Map3k14 and the complex of Tab1/Tab2/Tab3 + Map3k7.
The complex of Lta + Ltb activates Ltbr.
Ltbr binds the complex of Traf2 + Traf5 and the complex of Traf2 + Traf3.
The complex of Traf2 + Traf5 activates Map3k14.
Map3k14 activates the complex of Tab1/Tab2/Tab3 + Map3k7.
The complex of Traf2 + Traf3 activates Map3k14.
Tnfsf14 activates Ltbr.
Tnfsf13b activates Tnfrsf13c.
Tnfrsf13c binds the complex of Traf2 + Traf3.
The complex of Traf2 + Traf3 activates Map3k14 and Btk.
Btk activates the complex of Ikbkg + Chuk + Ikbkb.
Eda2r binds the complex of Traf3 + Traf6.
The complex of Traf3 + Traf6 activates Map3k14.
The complex of Relb + Nfkb2 induces expression of Ccl19, Ccl21, Cxcl12, Tnfsf13b and Icam1.

[Genes]
101954372: C-X-C motif chemokine 1/2/3 [K05505]
Ltb (101954407): lymphotoxin-beta isoform X1 [K03157]
Card14 (101954467): caspase recruitment domain-containing protein 14 isoform X1 [K20913]
Traf3 (101954610): TNF receptor-associated factor 3 isoform X2 [K03174]
Prkcb (101954994): protein kinase C beta type [K19662; EC 2.7.11.13]
Ccl19 (101955089): C-C motif chemokine 19 [K05512]
Plcg1 (101955103): 1-phosphatidylinositol 4,5-bisphosphate phosphodiesterase gamma-1 [K01116; EC 3.1.4.11]
Chuk (101955124): inhibitor of nuclear factor kappa-B kinase subunit alpha [K04467; EC 2.7.11.10]
Tlr4 (101955169): toll-like receptor 4 isoform X1 [K10160]
Ikbkg (101955264): NF-kappa-B essential modulator isoform X5 [K07210]
Rela (101955316): transcription factor p65 [K04735]
Bcl2l1 (101955352): bcl-2-like protein 1 [K04570]
101955511: tripartite motif-containing protein 25 [K10652; EC 2.3.2.27]
Ube2i (101955823): SUMO-conjugating enzyme UBC9 [K10577]
Eda (101956136): ectodysplasin-A isoform X2 [K05480]
Traf6 (101956666): TNF receptor-associated factor 6 [K03175; EC 2.3.2.27]
Edaradd (101956821): ectodysplasin-A receptor-associated adapter protein isoform X1 [K23324]
Rigi (101957338): antiviral innate immune response receptor RIG-I isoform X1 [K12646; EC 5.6.2.6]
Ikbkb (101957398): inhibitor of nuclear factor kappa-B kinase subunit beta isoform X1 [K07209; EC 2.7.11.10]
Cflar (101957577): CASP8 and FADD-like apoptosis regulator isoform X1 [K04724]
Map3k14 (101958010): mitogen-activated protein kinase kinase kinase 14 [K04466; EC 2.7.11.25]
101958206: lipopolysaccharide-binding protein [K05399]
Birc2 (101958300): baculoviral IAP repeat-containing protein 2 isoform X1 [K16060]
Tab3 (101958401): TGF-beta-activated kinase 1 and MAP3K7-binding protein 3 isoform X1 [K12793]
Traf2 (101958428): TNF receptor-associated factor 2 isoform X6 [K03173; EC 2.3.2.27]
Erc1 (101958510): ELKS/Rab6-interacting/CAST family member 1 isoform X2 [K16072]
Map3k7 (101958947): mitogen-activated protein kinase kinase kinase 7 isoform X1 [K04427; EC 2.7.11.25]
Birc3 (101958963): baculoviral IAP repeat-containing protein 3 isoform X1 [K16060]
Lbp (101958966): lipopolysaccharide-binding protein [K05399]
Ptgs2 (101959207): prostaglandin G/H synthase 2 [K11987; EC 1.14.99.1]
Lck (101959284): tyrosine-protein kinase Lck [K05856; EC 2.7.10.2]
Traf1 (101959404): TNF receptor-associated factor 1 [K03172]
Tnfrsf13c (101960857): tumor necrosis factor receptor superfamily member 13C [K05151]
Csnk2a2 (101961305): casein kinase II subunit alpha' [K03097; EC 2.7.11.1]
Lat (101961338): linker for activation of T-cells family member 1 [K07362]
Csnk2b (101961391): casein kinase II subunit beta isoform X2 [K03115]
Tnfsf14 (101961736): tumor necrosis factor ligand superfamily member 14 [K05477]
Il1r1 (101961871): interleukin-1 receptor type 1 [K04386]
Icam1 (101962037): intercellular adhesion molecule 1 isoform X2 [K06490]
Ppp1r13l (101962236): relA-associated inhibitor [K27356]
Gadd45b (101962416): growth arrest and DNA damage-inducible protein GADD45 beta [K04402]
Atm (101962490): LOW QUALITY PROTEIN: serine-protein kinase ATM [K04728; EC 2.7.11.1]
Tab1 (101962653): TGF-beta-activated kinase 1 and MAP3K7-binding protein 1 isoform X3 [K04403]
Pidd1 (101963303): p53-induced death domain-containing protein 1 isoform X5 [K10130]
Il1b (101963670): interleukin-1 beta [K04519]
Ripk1 (101963708): receptor-interacting serine/threonine-protein kinase 1 isoform X1 [K02861; EC 2.7.11.1]
Parp1 (101964390): poly [ADP-ribose] polymerase 1 [K24070; EC 2.4.2.30]
101964412: C-X-C motif chemokine 1/2/3 [K05505]
Tnfsf11 (101964509): tumor necrosis factor ligand superfamily member 11 [K05473]
Tnf (101964913): tumor necrosis factor [K03156]
Cxcl8 (101964975): interleukin 8 [K10030]
Ltbr (101965093): tumor necrosis factor receptor superfamily member 3 isoform X1 [K03159]
Tnfsf13b (101965485): tumor necrosis factor ligand superfamily member 13B isoform X1 [K05476]
Lta (101965595): lymphotoxin-alpha [K05468]
Bcl2a1 (101965881): bcl-2-related protein A1 [K02162]
Tnfrsf1a (101965886): tumor necrosis factor receptor superfamily member 1A isoform X3 [K03158]
Plau (101966229): urokinase-type plasminogen activator [K01348; EC 3.4.21.73]
Btk (101966579): tyrosine-protein kinase BTK isoform X2 [K07370; EC 2.7.10.2]
Cyld (101966667): ubiquitin carboxyl-terminal hydrolase CYLD isoform X3 [K08601; EC 3.4.19.12]
Nfkbia (101966799): NF-kappa-B inhibitor alpha [K04734]
Traf5 (101967109): TNF receptor-associated factor 5 [K09849]
Card11 (101967440): caspase recruitment domain-containing protein 11 isoform X1 [K07367]
Tirap (101967682): toll-interleukin 1 receptor (TIR) domain-containing adaptor protein [K05403]
Lyn (101967940): tyrosine-protein kinase Lyn isoform X1 [K05854; EC 2.7.10.2]
Card10 (101968311): caspase recruitment domain-containing protein 10 [K20912]
101968597: C-C motif chemokine 4 [K12964]
Trim25 (101968599): E3 ubiquitin/ISG15 ligase TRIM25 [K10652; EC 2.3.2.27]
Cxcl12 (101968658): stromal cell-derived factor 1 isoform X1 [K10031]
Relb (101968685): transcription factor RelB isoform X3 [K09253]
Ly96 (101968764): lymphocyte antigen 96 [K05400]
Cd40 (101968821): tumor necrosis factor receptor superfamily member 5 isoform X1 [K03160]
101968980: prostaglandin-endoperoxide synthase 2 [K11987; EC 1.14.99.1]
Vcam1 (101969354): vascular cell adhesion protein 1 [K06527]
Tab2 (101969559): TGF-beta-activated kinase 1 and MAP3K7-binding protein 2 isoform X1 [K04404]
Tnfaip3 (101969691): tumor necrosis factor alpha-induced protein 3 [K11859; EC 3.4.19.12]
Bcl10 (101969706): B-cell lymphoma/leukemia 10 [K07368]
Tnfrsf11a (101970043): tumor necrosis factor receptor superfamily member 11A [K05147]
101970798: Bcl-2-like 1 (apoptosis regulator Bcl-X) [K04570]
Ccl21 (101971318): C-C motif chemokine 21 [K16062]
Pias4 (101971429): E3 SUMO-protein ligase PIAS4 [K16065; EC 2.3.2.27]
Zap70 (101971458): tyrosine-protein kinase ZAP-70 [K07360; EC 2.7.10.2]
Eda2r (101971532): tumor necrosis factor receptor superfamily member 27 isoform X1 [K05163]
Malt1 (101971784): mucosa-associated lymphoid tissue lymphoma translocation protein 1 isoform X2 [K07369; EC 3.4.22.-]
Irak4 (101972002): interleukin-1 receptor-associated kinase 4 [K04733; EC 2.7.11.1]
101972359: caspase recruitment domain-containing protein 11 [K07367]
Blnk (101972414): B-cell linker protein isoform X2 [K07371]
Irak1 (101972544): interleukin-1 receptor-associated kinase 1 isoform X1 [K04730; EC 2.7.11.1]
Cd40lg (101972569): CD40 ligand isoform X1 [K03161]
Nfkb1 (101972573): nuclear factor NF-kappa-B p105 subunit isoform X2 [K02580]
Prkcq (101972917): protein kinase C theta type isoform X1 [K18052; EC 2.7.11.13]
Plcg2 (101973111): 1-phosphatidylinositol 4,5-bisphosphate phosphodiesterase gamma-2 [K05859; EC 3.1.4.11]
Myd88 (101973295): myeloid differentiation primary response protein MyD88 [K04729]
101973874: Bcl-2-like 1 (apoptosis regulator Bcl-X) [K04570]
Edar (101973978): tumor necrosis factor receptor superfamily member EDAR [K05162]
Xiap (101974254): E3 ubiquitin-protein ligase XIAP [K04725; EC 2.3.2.27]
Bcl2 (101974269): apoptosis regulator Bcl-2 isoform X1 [K02161]
Nfkb2 (101974580): nuclear factor NF-kappa-B p100 subunit isoform X3 [K04469]
Gadd45g (101974624): growth arrest and DNA damage-inducible protein GADD45 gamma [K04402]
Syk (101975184): tyrosine-protein kinase SYK [K05855; EC 2.7.10.2]
Gadd45a (101975521): growth arrest and DNA damage-inducible protein GADD45 alpha [K04402]
Tradd (101976396): tumor necrosis factor receptor type 1-associated DEATH domain protein [K03171]
Ticam1 (101976650): TIR domain-containing adapter molecule 1 [K05842]
Cd14 (101976910): monocyte differentiation antigen CD14 [K04391]
Csnk2a1 (101976971): casein kinase II subunit alpha isoform X1 [K03097; EC 2.7.11.1]
Ticam2 (106144615): TIR domain-containing adapter molecule 2 [K05409]
110598275: T-cell receptor beta chain V region [K10785]
120891809: T-cell receptor beta chain V region [K10785]
120892254: interleukin 8 [K10030]

[Compounds on the reference map, across all species]
Calcium cation; Diacylglycerol; D-myo-Inositol 1,4,5-trisphosphate

[Related pathways]
Proteasome; Calcium signaling pathway; Cytokine-cytokine receptor interaction; Ubiquitin mediated proteolysis; Apoptosis; Osteoclast differentiation; Toll-like receptor signaling pathway; RIG-I-like receptor signaling pathway; T cell receptor signaling pathway; B cell receptor signaling pathway
